Solute transport > carrier-mediated transport > BART superfamily > BASS family
Acer truncatum, MapMan bin assignment (PLAZA 5.0)

Identifier: 24.2.5.1
Parent bin: Solute transport > carrier-mediated transport > BART superfamily
Child terms with annotated genes: Solute transport > carrier-mediated transport > BART superfamily > BASS family > 2-keto acid transporter (BAT) (4); Solute transport > carrier-mediated transport > BART superfamily > BASS family > small solute transporter (BASS) (1)

Solute transport > carrier-mediated transport > BART superfamily > BASS family > 2-keto acid transporter (BAT) (4):
- Atru.chr6.3542
- Atru.chr6.800
- Atru.chr7.1273
- Atru.chr9.1474

Solute transport > carrier-mediated transport > BART superfamily > BASS family > small solute transporter (BASS) (1):
- Atru.chr12.1008
